One subsystem of AGORA2 Tetragenococcus koreensis KCTC 3924, a genome-scale metabolic model of Tetragenococcus koreensis KCTC 3924, version 2.01: 12 reactions and 11 genes.

1. 5-deoxyadenosine nuclosidase
   5-Deoxyadenosine + H2O -> 5-deoxyribose + Adenine  (cytosol)

2. acetylornithine transaminase, EC 2.6.1.11
   N(2)-acetyl-L-ornithine + 2-Oxoglutarate <-> 2-acetamido-5-oxopentanoate + L-glutamate  (cytosol)
   Genes: Tetragenococcus_koreensis_KCTC_3924__.RAST.CDS.465

3. glutamate 5-kinase, EC 2.7.2.11
   ATP + L-glutamate -> ADP + L-Glutamate 5-phosphate  (cytosol)
   Genes: Tetragenococcus_koreensis_KCTC_3924__.RAST.CDS.2091

4. Glutamate-5-semialdehyde dehydrogenase, reversible, EC 1.2.1.41
   L-Glutamate 5-phosphate + H+ + NADPH <-> L-Glutamate 5-semialdehyde + NADP+ + phosphate  (cytosol)
   Genes: Tetragenococcus_koreensis_KCTC_3924__.RAST.CDS.2092

5. Arginine deiminase, EC 3.5.3.6
   L-arginine + H2O -> L-citrulline + Ammonium  (cytosol)
   Genes: Tetragenococcus_koreensis_KCTC_3924__.RAST.CDS.1782

6. Carbamate kinase, EC 2.7.2.2
   ATP + CO2 + Ammonium <-> ADP + Carbamoyl phosphate + 2 H+  (cytosol)
   Genes: Tetragenococcus_koreensis_KCTC_3924__.RAST.CDS.1780

7. L-Erythro-4-Hydroxyglutamate:2-Oxoglutarate Aminotransferase, EC 2.6.1.1
   2-Oxoglutarate + erythro-4-hydroxy-L-glutamate(1-) -> 4-hydroxy-2-oxoglutarate(2-) + L-glutamate  (cytosol)
   Genes: Tetragenococcus_koreensis_KCTC_3924__.RAST.CDS.876 or Tetragenococcus_koreensis_KCTC_3924__.RAST.CDS.698

8. 2-dehydro-3-deoxy-phosphogluconate aldolase, EC 4.1.2.14
   4-hydroxy-2-oxoglutarate(2-) <-> glyoxylate + Pyruvate  (cytosol)
   Genes: Tetragenococcus_koreensis_KCTC_3924__.RAST.CDS.2515 and unknown gene

9. methylthioadenosine nucleosidase, EC 3.2.2.16
   5-Methylthioadenosine + H2O -> 5-Methylthio-D-ribose + Adenine  (cytosol)
   Genes: Tetragenococcus_koreensis_KCTC_3924__.RAST.CDS.1455 and Tetragenococcus_koreensis_KCTC_3924__.RAST.CDS.1455

10. ornithine cyclodeaminase, EC 4.3.1.12
   Ornithine -> Ammonium + L-proline  (cytosol)
   Genes: Tetragenococcus_koreensis_KCTC_3924__.RAST.CDS.1769

11. L-ProlineNADP+ 5-oxidoreductase, EC 1.5.1.2
   NADP+ + L-proline <-> 1-Pyrroline-5-carboxylate + 2 H+ + NADPH  (cytosol)
   Genes: Tetragenococcus_koreensis_KCTC_3924__.RAST.CDS.1934

12. L-ProlineNAD+ 5-Oxidoreductase, EC 1.5.1.2, 1.5.99.8
   NAD+ + L-proline -> 1-Pyrroline-5-carboxylate + 2 H+ + NADH  (cytosol)
   Genes: Tetragenococcus_koreensis_KCTC_3924__.RAST.CDS.1934

Subsystem: Arginine and proline metabolism